A KEGG organism pathway
Organism: Agromyces badenianii (Prokaryotes > Bacteria > Actinomycetota > Agromyces)
Derived from the reference map by orthology, which does not show that the pathway is active here.
Only part of this genome's gene assignments is listed here.

Interactions and regulation (reference wiring, genes placed by orthology)
  DCE93_04015 [iscS]/DCE93_08750 [iscS] activates DCE93_03500 [TST]/DCE93_08365 [TST]/DCE93_12770 [TST].
  DCE93_04015 [iscS]/DCE93_08750 [iscS] activates DCE93_10695 [moeZR].

Genes
  DCE93_08745: tRNA 2-thiouridine(34) synthase MnmA [K00566; EC 2.8.1.13]
  DCE93_03500: sulfurtransferase [K01011; EC 2.8.1.1, 2.8.1.2]
  DCE93_08365: sulfurtransferase [K01011; EC 2.8.1.1, 2.8.1.2]
  DCE93_12770: sulfurtransferase [K01011; EC 2.8.1.1, 2.8.1.2]
  DCE93_10690: molybdenum cofactor biosynthesis protein MoaE [K03635; EC 2.8.1.12]
  moaC (DCE93_10710): cyclic pyranopterin monophosphate synthase MoaC [K03637; EC 4.6.1.17]
  moaA (DCE93_10685): GTP 3',8-cyclase MoaA [K03639; EC 4.1.99.22]
  DCE93_04015: cysteine desulfurase [K04487; EC 2.8.1.7]
  DCE93_08750: cysteine desulfurase NifS [K04487; EC 2.8.1.7]
  DCE93_10695: molybdopterin biosynthesis protein MoeB [K21147; EC 2.7.7.80, 2.7.7.-, 2.8.1.11, 2.8.1.-]

Name of this pathway: Sulfur relay system - Agromyces badenianii
KEGG pathway agm04122
Class: Genetic Information Processing > Folding, sorting and degradation
